EMBL GEMs Chloroflexus aurantiacus J 10 fl: Fatty acid activation
Organism: Chloroflexus aurantiacus J 10 fl
3 reactions and 5 genes.
The model file names no subsystems; reactions are grouped by the subsystem or pathway that their identifiers have in BiGG, VMH, KEGG or MetaCyc, so a group may be only a fragment of its pathway.

1. Fatty acid  CoA ligase  hexadecanoate, EC 6.2.1.3
   ATP + CoA + Hexadecanoate (n-C16:0) -> AMP + Palmitoyl-CoA (n-C16:0CoA) + Diphosphate  (cytosol)
   Genes: YP_001634693.1 or YP_001634705.1 or YP_001635492.1 or YP_001636550.1 or YP_001637200.1

2. Fatty acid  CoA ligase  hexadecenoate
   ATP + CoA + Hexadecenoate (n-C16:1) -> AMP + Hexadecenoyl-CoA (n-C16:1CoA) + Diphosphate  (cytosol)
   Genes: YP_001634693.1 or YP_001635492.1 or YP_001636550.1

3. Fatty acid  CoA ligase  octadecenoate
   ATP + CoA + Octadecenoate (n-C18:1) -> AMP + Octadecenoyl-CoA (n-C18:1CoA) + Diphosphate  (cytosol)
   Genes: YP_001634693.1 or YP_001635492.1 or YP_001636550.1

Genes: YP_001634693.1, YP_001634705.1, YP_001635492.1, YP_001636550.1, YP_001637200.1